Pathway: Vancomycin resistance - Sporosarcina pasteurii
KEGG pathway spae01502
Organism: Sporosarcina pasteurii (Prokaryotes > Bacteria > Bacilli > Sporosarcina)
Projected from a reference pathway through KEGG orthologs, so not all of it need apply to this organism.
Only part of this genome's gene assignments is listed here.
Class: Human Diseases > Drug resistance: antimicrobial

[Genes]
* E2C16_09060: phospho-N-acetylmuramoyl-pentapeptide-transferase [K01000; EC 2.7.8.13]
* alr (E2C16_15130): alanine racemase [K01775; EC 5.1.1.1]
* E2C16_15085: D-alanine--D-alanine ligase [K01921; EC 6.3.2.4]
* E2C16_15090: UDP-N-acetylmuramoyl-tripeptide--D-alanyl-D-alanine ligase [K01929; EC 6.3.2.10]
* E2C16_05390: undecaprenyldiphospho-muramoylpentapeptide beta-N-acetylglucosaminyltransferase [K02563; EC 2.4.1.227]
* E2C16_15050: D-alanyl-D-alanine carboxypeptidase family protein [K07260; EC 3.4.17.14]
